Pathway: Thiamine metabolism - Chlamydotis macqueenii (Macqueen's bustard)
KEGG pathway cmac00730
Organism: Chlamydotis macqueenii (Macqueen's bustard) (Eukaryotes > Animals > Birds > other Neoaves)
Derived from the reference map by orthology, which does not show that the pathway is active here.
Class: Metabolism > Metabolism of cofactors and vitamins

Reactions:
Thiamin monophosphate => Thiamine. Thiamin monophosphate + H2O <=> Thiamine + Orthophosphate (R02135, EC 3.1.3.1, 3.1.3.2). Catalysed by alkaline phosphatase: 104477909; low molecular weight phosphotyrosine protein phosphatase: ACP1 (104482181).
Thiamine => Thiamin diphosphate. ATP + Thiamine <=> AMP + Thiamin diphosphate (R00619, EC 2.7.6.2). Catalysed by thiamine pyrophosphokinase: TPK1 (104476236).
Thiamin diphosphate => Thiamin monophosphate. Thiamin diphosphate + H2O <=> Thiamin monophosphate + Orthophosphate (R00615, EC 3.6.1.15). Catalysed by nucleoside-triphosphatase: NTPCR (104482684).
Thiamin diphosphate => Thiamin triphosphate. Thiamin diphosphate + ADP <=> Thiamin triphosphate + AMP (R11319, EC 2.7.4.3). Catalysed by adenylate kinase: AK8 (104473944), AK1 (104476744), AK5 (104478445), AK7 (104478715), AK2 (104483142), AK4 (104484828).
[Enzyme]-cysteine + L-Cysteine => [Enzyme]-S-sulfanylcysteine. [Enzyme]-cysteine + L-Cysteine <=> [Enzyme]-S-sulfanylcysteine + L-Alanine (R07460, EC 2.8.1.7). Catalysed by cysteine desulfurase: NFS1 (104476055).

Compounds on the reference map, across all species:
NAD+; Pyridoxal phosphate; Pyruvate; Glycine; Thiamin diphosphate; L-Tyrosine; L-Cysteine; D-Glyceraldehyde 3-phosphate; Thiamine; Thiamin monophosphate; 4-Amino-5-hydroxymethyl-2-methylpyrimidine; Thiamine acetic acid; Thiamin triphosphate; Aminoimidazole ribotide; 5-(2-Hydroxyethyl)-4-methylthiazole; 4-Methyl-5-(2-phosphooxyethyl)thiazole; 4-Amino-2-methyl-5-(phosphooxymethyl)pyrimidine; 4-Amino-5-hydroxymethyl-2-methylpyrimidine diphosphate; Thiamine aldehyde; 1-Deoxy-D-xylulose 5-phosphate; Iminoglycine; Sulfur-carrier protein; [Enzyme]-cysteine; [Enzyme]-S-sulfanylcysteine; Adenylyl-[sulfur-carrier protein]; Thiocarboxy-[sulfur-carrier protein]; N-Formyl-4-amino-5-aminomethyl-2-methylpyrimidine; 2-[(2R,5Z)-2-Carboxy-4-methylthiazol-5(2H)-ylidene]ethyl phosphate; 2-(2-Carboxy-4-methylthiazol-5-yl)ethyl phosphate; 4-Amino-5-aminomethyl-2-methylpyrimidine; ADP-5-ethyl-4-methylthiazole-2-carboxylate

Related pathways:
Glycolysis / Gluconeogenesis; Purine metabolism; Glycine, serine and threonine metabolism; Cysteine and methionine metabolism; Phenylalanine, tyrosine and tryptophan biosynthesis; Vitamin B6 metabolism
